Organism: Vibrio tapetis subsp. tapetis. Proteins placed by automatic annotation (unreviewed entries).

Sub-pathway: cob(II)yrinate a,c-diamide from sirohydrochlorin (anaerobic route)
Step 6 of 10: cobalt-precorrin-5B (C(1))-methyltransferase (EC 2.1.1.195). Genes: cbiD (VTAP4600_B1448, A0A2N8ZME8)
  Co-precorrin-5B + S-adenosyl-L-methionine = Co-precorrin-6A + S-adenosyl-L-homocysteine [RHEA:26285]
Step 10 of 10: cobyrinate a,c-diamide synthase (glutamine-hydrolyzing) (EC 6.3.5.11). Genes: cobB (VTAP4600_B1458, A0A2N8ZMF9)
  cob(II)yrinate + 2 L-glutamine + 2 ATP + 2 H2O = cob(II)yrinate a,c diamide + 2 L-glutamate + 2 ADP + 2 phosphate + 2 H(+) [RHEA:26289]

Sub-pathway: adenosylcobalamin from cob(II)yrinate a,c-diamide
Step 2 of 7: corrinoid adenosyltransferase (EC 2.5.1.17). Genes: btuR (VTAP4600_A1140, A0A2N8ZB49)
  2 cob(II)alamin + reduced [electron-transfer flavoprotein] + 2 ATP = 2 adenosylcob(III)alamin + 2 triphosphate + oxidized [electron-transfer flavoprotein] + 3 H(+) [RHEA:28671]
  2 cob(II)yrinate a,c diamide + reduced [electron-transfer flavoprotein] + 2 ATP = 2 adenosylcob(III)yrinate a,c-diamide + 2 triphosphate + oxidized [electron-transfer flavoprotein] + 3 H(+) [RHEA:11528]
Step 5 of 7: adenosylcobinamide-phosphate guanylyltransferase (EC 2.7.7.62); adenosylcobinamide kinase (EC 2.7.1.156). Genes: cobP (VTAP4600_A0503, A0A2N8Z9C0)
  adenosylcob(III)inamide phosphate + GTP + H(+) = adenosylcob(III)inamide-GDP + diphosphate [RHEA:22712]
  adenosylcob(III)inamide + ATP = adenosylcob(III)inamide phosphate + ADP + H(+) [RHEA:15769]
  adenosylcob(III)inamide + GTP = adenosylcob(III)inamide phosphate + GDP + H(+) [RHEA:15765]
Step 7 of 7: adenosylcobinamide-GDP ribazoletransferase (EC 2.7.8.26). Genes: cobS (VTAP4600_B1800, A0A2N8ZNB7)
  alpha-ribazole 5'-phosphate + adenosylcob(III)inamide-GDP = adenosylcob(III)alamin 5'-phosphate + GMP + H(+) [RHEA:23560]
  alpha-ribazole + adenosylcob(III)inamide-GDP = adenosylcob(III)alamin + GMP + H(+) [RHEA:16049]

Not placed at a step:
Other members. Genes: VTAP4600_A2636 (A0A2N8ZFB4), VTAP4600_B1450 (A0A2N8ZMA5), cbiH (VTAP4600_B1454, A0A2N8ZMB7), cbiC (VTAP4600_B1449, A0A2N8ZMD4), VTAP4600_B1451 (A0A2N8ZMG4), cobD (VTAP4600_B1456, A0A2N8ZMH1), cobM (VTAP4600_B1455, A0A2N8ZMI1), cobQ (VTAP4600_B1729, A0A2N8ZN43)

Pathway: adenosylcobalamin biosynthesis (cofactor biosynthesis) in Vibrio tapetis subsp. tapetis.
